# Folate transport and metabolism - Marinilongibacter aquaticus
KEGG pathway maqa04981
Organism: Marinilongibacter aquaticus (Prokaryotes > Bacteria > Bacteroidota > Marinilongibacter)
Derived from the reference map by orthology, which does not show that the pathway is active here.
Only part of this genome's gene assignments is listed here.
Class: Organismal Systems > Digestive system

[Genes]
LAG90_07205: dihydrofolate reductase [K00287; EC 1.5.1.3]
metH (LAG90_03455): methionine synthase [K00548; EC 2.1.1.13]
LAG90_08180: serine hydroxymethyltransferase [K00600; EC 2.1.2.1]
